Organism: Phyllostachys edulis
Source: MapMan bin assignment (PLAZA 5.0)

Genes assigned to this bin (5):
PH02Gene09579, PH02Gene20075, PH02Gene47653, PH02Gene24531, PH02Gene20396

MapMan bin: Multi-process regulation > UPR (Unfolded Protein Response) signalling > S1P/S2P-bZIP17/28 pathway > regulatory co-chaperone (BAG7)
Identifier: 27.11.2.4
Parent bin: Multi-process regulation > UPR (Unfolded Protein Response) signalling > S1P/S2P-bZIP17/28 pathway
